One subsystem of Minicystis-rosea (paromita98/RECONSTRUCTION-OF-GENOME-SCALE-METABOLIC-MODEL), a genome-scale metabolic model of Minicystis rosea: 4 reactions and 3 genes.

- CO2 + H2O + NH3 + 2 ATP → 3 H+ + 2 ADP + Phosphate + Carbamoylphosphate in the cytosol. Carbon-dioxide:ammonia ligase (ADP-forming,carbamate-phosphorylating) (EC 6.3.4.16, 2.7.2.5), encoded by NZ_CP016211_1_13049392_13052574. KEGG R00149; MetaNetX MNXR96884.
- Carbamoylphosphate + Ornithine → H+ + Phosphate + Citrulline in the cytosol. Carbamoyl-phosphate:L-ornithine carbamoyltransferase (EC 2.1.3.3), no gene assigned. KEGG R01398; MetaNetX MNXR102137.
- ATP + Citrulline + L-Aspartate → 2 H+ + AMP + PPi + L-Argininosuccinate in the cytosol. L-Citrulline:L-aspartate ligase (AMP-forming) (EC 6.3.4.5), encoded by NZ_CP016211_1_334368_335564. MetaNetX MNXR95949.
- L-Argininosuccinate ⇌ Fumarate + L-Arginine in the cytosol. 2-(Nomega-L-arginino)succinate arginine-lyase (fumarate-forming) (EC 4.3.2.1), encoded by NZ_CP016211_1_339049_340221. MetaNetX MNXR95948.

Subsystem: urea cycle